Organism: Aestuariibaculum suncheonense. Proteins placed by automatic annotation (unreviewed entries).

Other members. Genes: lspA (ICJ84_12415, A0A8J6QAW6), lspA (ICJ84_00895, A0A8J6U994)

Pathway: lipoprotein biosynthesis (signal peptide cleavage) (protein modification) in Aestuariibaculum suncheonense.
